A KEGG organism pathway
Organism: Peromyscus leucopus (white-footed mouse) (Eukaryotes > Animals > Mammals > Rodents)
Projected from a reference pathway through KEGG orthologs, so not all of it need apply to this organism.

## Interactions and regulation (reference wiring, genes placed by orthology)
Adipoq acts indirectly on Slc2a4.
Ins activates Insr.
Insr activates Irs1 and Irs1 group (Irs1, Irs2, Irs4, 114686777 [IRS3]).
Insr acts indirectly on Mapk1/Mapk3/114710523 [ERK].
Irs1 group activates Pik3cd group (Pik3cd, Pik3cb, Pik3ca, Pik3r2, Pik3r1, Pik3r3).
Pik3cd group acts indirectly on Slc2a4, Mtor and Prkcz.
Prkcz inhibits Irs1 group by phosphorylation.
Mtor inhibits Irs1 group by phosphorylation.
Irs1 activates Pik3cd group.
Mapk1/Mapk3/114710523 [ERK] acts indirectly on Irs1 group.
Tnf acts indirectly on Ikbkb, Mapk9/Mapk10/Mapk8 and Mtor.
Mapk9/Mapk10/Mapk8 inhibits Irs1 group by phosphorylation.
Mapk9/Mapk10/Mapk8 is linked to Fatty acid (relation type not given).
Ikbkb inhibits Irs1 group by phosphorylation.
Ikbkb is linked to Fatty acid (relation type not given).
Socs1 group (Socs1, Socs2, Socs3, Socs4) inhibits Irs1 group and Insr.
Prkce/Prkcd inhibits Irs1 group by phosphorylation.
Prkce/Prkcd is linked to D-Glucose (relation type not given).
Pdx1 induces expression of Ins.
Abcc8 is linked to ATP (relation type not given).
Abcc8 acts indirectly on Cacna1a group (Cacna1a, Cacna1b, Cacna1c, Cacna1d, Cacna1g).
Cacna1a group is linked to Ins via Calcium cation.
Kcnj11 is linked to ATP and Potassium cation (relation type not given).
Kcnj11 acts indirectly on Cacna1a group.
Mafa induces expression of Ins.
Slc2a2 is linked to D-Glucose (relation type not given).
Hk3 group (Hk3, Hk2, Hk1, Hkdc1, Gck) is linked to D-Glucose (relation type not given).
Hk3 group acts indirectly on Pkm/Pklr/114682541 [PK].
Pkm/Pklr/114682541 [PK] is linked to Pyruvate (relation type not given).

## Genes
Mapk9 (114681520): mitogen-activated protein kinase 9 isoform X1 [K04440; EC 2.7.11.24]
Socs2 (114681943): suppressor of cytokine signaling 2 [K04695]
114682541: LOW QUALITY PROTEIN: pyruvate kinase PKM-like [K00873; EC 2.7.1.40]
Mapk1 (114682732): mitogen-activated protein kinase 1 [K04371; EC 2.7.11.24]
Insr (114683184): insulin receptor isoform X3 [K04527; EC 2.7.10.1]
Pik3cd (114684032): LOW QUALITY PROTEIN: phosphatidylinositol 4,5-bisphosphate 3-kinase catalytic subunit delta isoform [K00922; EC 2.7.1.153]
Cacna1a (114684157): voltage-dependent P/Q-type calcium channel subunit alpha-1A [K04344]
Mafa (114684746): transcription factor MafA [K07595]
Cacna1d (114686204): voltage-dependent L-type calcium channel subunit alpha-1D isoform X1 [K04851]
114686777: insulin receptor substrate 3 [K17445]
Pik3r2 (114688966): phosphatidylinositol 3-kinase regulatory subunit beta isoform X1 [K02649]
Hk3 (114689452): hexokinase-3 isoform X1 [K00844; EC 2.7.1.1]
Mapk10 (114691777): mitogen-activated protein kinase 10 isoform X1 [K04440; EC 2.7.11.24]
Cacna1b (114692733): voltage-dependent N-type calcium channel subunit alpha-1B [K04849]
Cacna1g (114692885): voltage-dependent T-type calcium channel subunit alpha-1G isoform X1 [K04854]
Slc2a4 (114693201): solute carrier family 2, facilitated glucose transporter member 4 [K07191]
Pik3cb (114693559): phosphatidylinositol 4,5-bisphosphate 3-kinase catalytic subunit beta isoform [K00922; EC 2.7.1.153]
Gck (114693980): hexokinase-4 isoform X1 [K12407; EC 2.7.1.2]
Hk2 (114694430): hexokinase-2 [K00844; EC 2.7.1.1]
Irs2 (114695106): insulin receptor substrate 2 [K07187]
Ins (114695174): insulin [K04526]
Pik3ca (114695335): phosphatidylinositol 4,5-bisphosphate 3-kinase catalytic subunit alpha isoform [K00922; EC 2.7.1.153]
Socs1 (114695565): suppressor of cytokine signaling 1 [K04694]
Socs4 (114696036): suppressor of cytokine signaling 4 [K04697]
Irs1 (114696438): insulin receptor substrate 1 [K16172]
Adipoq (114697106): adiponectin isoform X2 [K07296]
Slc2a2 (114697557): solute carrier family 2, facilitated glucose transporter member 2 [K07593]
Irs4 (114698331): insulin receptor substrate 4 [K17446]
Pdx1 (114699105): pancreas/duodenum homeobox protein 1 [K07594]
Mapk8 (114699348): mitogen-activated protein kinase 8 isoform X1 [K04440; EC 2.7.11.24]
Abcc8 (114700534): ATP-binding cassette sub-family C member 8 isoform X1 [K05032]
Kcnj11 (114700535): ATP-sensitive inward rectifier potassium channel 11 isoform X1 [K05004]
Cacna1c (114700762): voltage-dependent L-type calcium channel subunit alpha-1C isoform X8 [K04850]
Pik3r1 (114703850): phosphatidylinositol 3-kinase regulatory subunit alpha isoform X1 [K02649]
Mapk3 (114704332): mitogen-activated protein kinase 3 [K04371; EC 2.7.11.24]
Hk1 (114704759): hexokinase-1 isoform X3 [K00844; EC 2.7.1.1]
Hkdc1 (114704760): hexokinase HKDC1 [K00844; EC 2.7.1.1]
Ikbkb (114705738): inhibitor of nuclear factor kappa-B kinase subunit beta isoform X1 [K07209; EC 2.7.11.10]
Tnf (114705817): tumor necrosis factor [K03156]
Pik3r3 (114706924): phosphatidylinositol 3-kinase regulatory subunit gamma isoform X1 [K02649]
Pklr (114707930): pyruvate kinase PKLR isoform X1 [K12406; EC 2.7.1.40]
Prkcd (114708186): protein kinase C delta type isoform X1 [K06068; EC 2.7.11.13]
Prkcz (114708277): LOW QUALITY PROTEIN: protein kinase C zeta type [K18952; EC 2.7.11.13]
Pkm (114708909): pyruvate kinase PKM isoform X2 [K00873; EC 2.7.1.40]
Socs3 (114708967): suppressor of cytokine signaling 3 [K04696]
Prkce (114709090): protein kinase C epsilon type isoform X1 [K18050; EC 2.7.11.13]
Mtor (114709670): LOW QUALITY PROTEIN: serine/threonine-protein kinase mTOR [K07203; EC 2.7.11.1]
114710523: mitogen-activated protein kinase 1-like [K04371; EC 2.7.11.24]

## Compounds on the reference map, across all species
ATP; Pyruvate; D-Glucose; Calcium cation; Fatty acid; Potassium cation

This pathway is Type II diabetes mellitus - Peromyscus leucopus (white-footed mouse).
KEGG pathway pleu04930
Class: Human Diseases > Endocrine and metabolic disease

Insulin resistance is strongly associated with type II diabetes. "Diabetogenic" factors including FFA, TNFalpha and cellular stress induce insulin resistance through inhibition of IRS1 functions. Serine/threonine phosphorylation, interaction with SOCS, regulation of the expression, modification of the cellular localization, and degradation represent the molecular mechanisms stimulated by them. Various kinases (ERK, JNK, IKKbeta, PKCzeta, PKCtheta and mTOR) are involved in this process. The development of type II diabetes requires impaired beta-cell function. Chronic hyperglycemia has been shown to induce multiple defects in beta-cells. Hyperglycemia has been proposed to lead to large amounts of reactive oxygen species (ROS) in beta-cells, with subsequent damage to cellular components including PDX-1. Loss of PDX-1, a critical regulator of insulin promoter activity, has also been proposed as an important mechanism leading to beta-cell dysfunction. Although there is little doubt as to the importance of genetic factors in type II diabetes, genetic analysis is difficult due to complex interaction among multiple susceptibility genes and between genetic and environmental factors. Genetic studies have therefore given very diverse results. Kir6.2 and IRS are two of the candidate genes. It is known that Kir6.2 and IRS play central roles in insulin secretion and insulin signal transmission, respectively.

## Diseases
Type 2 diabetes mellitus (H00409)

## Related pathways
Apoptosis; Insulin signaling pathway; Adipocytokine signaling pathway; Maturity onset diabetes of the young
